Pathway: Cysteine and methionine metabolism - Neoasaia chiangmaiensis
KEGG pathway nch00270
Organism: Neoasaia chiangmaiensis (Prokaryotes > Bacteria > Alphaproteobacteria > Neoasaia)
Genes are placed on KEGG's reference pathway by orthology. The organism may not use every step.
Class: Metabolism > Amino acid metabolism

[Cysteine biosynthesis, serine => cysteine (module M00021, complete in this genome)]
1. L-Serine <=> O-Acetyl-L-serine. L-Serine + Acetyl-CoA <=> O-Acetyl-L-serine + CoA (R00586, EC 2.3.1.30). Catalysed by serine O-acetyltransferase: A0U93_11880.
2. O-Acetyl-L-serine + Hydrogen sulfide => L-Cysteine. O-Acetyl-L-serine + Hydrogen sulfide <=> L-Cysteine + Acetate (R00897, EC 2.5.1.47). Catalysed by cysteine synthase: A0U93_01480, A0U93_07070.

[Methionine salvage pathway (module M00034, partly present)]
1. L-Methionine => S-Adenosyl-L-methionine. Orthophosphate + Diphosphate + S-Adenosyl-L-methionine <=> ATP + L-Methionine + H2O (R00177, EC 2.5.1.6). Catalysed by S-adenosylmethionine synthetase: A0U93_07260.
2. S-Adenosyl-L-methionine => S-Adenosylmethioninamine. S-Adenosyl-L-methionine + H+ <=> S-Adenosylmethioninamine + CO2 (R00178, EC 4.1.1.50). Catalysed by S-adenosylmethionine decarboxylase: A0U93_07420.
3. S-Adenosylmethioninamine => 5'-Methylthioadenosine. S-Adenosylmethioninamine + Putrescine <=> 5'-Methylthioadenosine + Spermidine (R01920, EC 2.5.1.16). Catalysed by spermidine synthase: A0U93_07425.
4. 5'-Methylthioadenosine => 5-Methylthio-D-ribose. Reaction R01401. No gene is listed for this step.
5. 5-Methylthio-D-ribose => S-Methyl-5-thio-D-ribose 1-phosphate. ATP + 5-Methylthio-D-ribose <=> ADP + S-Methyl-5-thio-D-ribose 1-phosphate (R04143, EC 2.7.1.100). Catalysed by 5-methylthioribose kinase: A0U93_10660.
* Alternative to steps 4-5: 5'-Methylthioadenosine => S-Methyl-5-thio-D-ribose 1-phosphate. 5'-Methylthioadenosine + Orthophosphate <=> Adenine + S-Methyl-5-thio-D-ribose 1-phosphate (R01402, EC 2.4.2.28). Catalysed by 5'-methylthioadenosine phosphorylase: A0U93_03430; purine-nucleoside/S-methyl-5'-thioadenosine phosphorylase / adenosine deaminase: A0U93_09230.
6. S-Methyl-5-thio-D-ribose 1-phosphate <=> S-Methyl-5-thio-D-ribulose 1-phosphate (R04420, EC 5.3.1.23). Catalysed by methylthioribose-1-phosphate isomerase: A0U93_01495.
7. S-Methyl-5-thio-D-ribulose 1-phosphate => 2,3-Diketo-5-methylthiopentyl-1-phosphate. S-Methyl-5-thio-D-ribulose 1-phosphate <=> 2,3-Diketo-5-methylthiopentyl-1-phosphate + H2O (R07392, EC 4.2.1.109). Catalysed by methylthioribulose-1-phosphate dehydratase: A0U93_07960.
8. 2,3-Diketo-5-methylthiopentyl-1-phosphate => 2-Hydroxy-3-keto-5-methylthiopentenyl-1-phosphate. Reaction R07393. No gene is listed for this step.
9. 2-Hydroxy-3-keto-5-methylthiopentenyl-1-phosphate => 1,2-Dihydroxy-5-(methylthio)pent-1-en-3-one. Reaction R07394. No gene is listed for this step.
* Alternative to steps 8-9: 2,3-Diketo-5-methylthiopentyl-1-phosphate => 1,2-Dihydroxy-5-(methylthio)pent-1-en-3-one. 2,3-Diketo-5-methylthiopentyl-1-phosphate + H2O <=> 1,2-Dihydroxy-5-(methylthio)pent-1-en-3-one + Orthophosphate (R07395, EC 3.1.3.77). Catalysed by enolase-phosphatase E1: A0U93_07950.
10. 1,2-Dihydroxy-5-(methylthio)pent-1-en-3-one => 4-Methylthio-2-oxobutanoic acid. 1,2-Dihydroxy-5-(methylthio)pent-1-en-3-one + Oxygen <=> 4-Methylthio-2-oxobutanoic acid + Formate (R07364, EC 1.13.11.54). Catalysed by 1,2-dihydroxy-3-keto-5-methylthiopentene dioxygenase: A0U93_07955.
11. 4-Methylthio-2-oxobutanoic acid => L-Methionine. Reaction R07396 or R12507. No gene is listed for this step.

[Methionine biosynthesis, aspartate => homoserine => methionine (module M00017, partly present)]
1. L-Aspartate => 4-Phospho-L-aspartate. ATP + L-Aspartate <=> ADP + 4-Phospho-L-aspartate (R00480, EC 2.7.2.4). Catalysed by aspartate kinase: A0U93_02680.
2. 4-Phospho-L-aspartate => L-Aspartate 4-semialdehyde. L-Aspartate 4-semialdehyde + Orthophosphate + NADP+ <=> 4-Phospho-L-aspartate + NADPH + H+ (R02291, EC 1.2.1.11). Catalysed by aspartate-semialdehyde dehydrogenase: A0U93_06845.
3. L-Aspartate 4-semialdehyde <=> L-Homoserine. L-Homoserine + NAD+ <=> L-Aspartate 4-semialdehyde + NADH + H+ (R01773, EC 1.1.1.3). Catalysed by homoserine dehydrogenase: A0U93_09885. Alternatively: L-Homoserine + NADP+ <=> L-Aspartate 4-semialdehyde + NADPH + H+ (R01775, EC 1.1.1.3). Catalysed by homoserine dehydrogenase: A0U93_09885.
4. L-Homoserine <=> O-Succinyl-L-homoserine. Succinyl-CoA + L-Homoserine <=> CoA + O-Succinyl-L-homoserine (R01777, EC 2.3.1.46). Catalysed by homoserine O-acetyltransferase/O-succinyltransferase: metX (A0U93_05740).
5. O-Succinyl-L-homoserine => L-Cystathionine. Reaction R03260. No gene is listed for this step.
6. From the product of step 3: L-Homoserine => O-Phospho-L-homoserine. Reaction R01771. No gene is listed for this step.
7. O-Phospho-L-homoserine => L-Cystathionine. Reaction R13363. No gene is listed for this step.
8. L-Cystathionine => L-Homocysteine. L-Cystathionine + H2O <=> L-Homocysteine + Ammonia + Pyruvate (R01286, EC 4.4.1.13). Catalysed by cysteine-S-conjugate beta-lyase: A0U93_03150.
9. L-Homocysteine => L-Methionine. 5-Methyltetrahydrofolate + L-Homocysteine <=> Tetrahydrofolate + L-Methionine (R00946, EC 2.1.1.13). Catalysed by 5-methyltetrahydrofolate--homocysteine methyltransferase: A0U93_05585. Alternatively: 5-Methyltetrahydropteroyltri-L-glutamate + L-Homocysteine <=> Tetrahydropteroyltri-L-glutamate + L-Methionine (R04405, EC 2.1.1.14). Catalysed by 5-methyltetrahydropteroyltriglutamate--homocysteine methyltransferase: A0U93_09605.

[Methionine degradation (module M00035, partly present)]
1. L-Methionine => S-Adenosyl-L-methionine. Reaction R00177 (A0U93_07260), as in step 1 of module M00034.
2. S-Adenosyl-L-methionine => S-Adenosyl-L-homocysteine. S-Adenosyl-L-methionine + DNA cytosine <=> S-Adenosyl-L-homocysteine + 5-Methylcytosine in DNA (R04858, EC 2.1.1.37). Catalysed by DNA (cytosine-5)-methyltransferase 1: A0U93_10145.
3. S-Adenosyl-L-homocysteine => L-Homocysteine. S-Adenosyl-L-homocysteine + H2O <=> Adenosine + L-Homocysteine (R00192, EC 3.13.2.1). Catalysed by adenosylhomocysteinase: A0U93_13880.
4. L-Serine + L-Homocysteine => L-Cystathionine. Reaction R01290. No gene is listed for this step.

[Further reactions]
* 1,2-Dihydroxy-5-(methylthio)pent-1-en-3-one => 3-(Methylthio)propanoate. 1,2-Dihydroxy-5-(methylthio)pent-1-en-3-one + Oxygen <=> 3-(Methylthio)propanoate + Formate + CO (R07363, EC 1.13.11.53). Catalysed by 1,2-dihydroxy-3-keto-5-methylthiopentene dioxygenase: A0U93_07955.
* L-Homoserine => O-Acetyl-L-homoserine. Acetyl-CoA + L-Homoserine <=> CoA + O-Acetyl-L-homoserine (R01776, EC 2.3.1.31). Catalysed by homoserine O-acetyltransferase/O-succinyltransferase: metX.
* 2-Oxobutanoate <=> (S)-2-Aminobutanoate. (S)-2-Aminobutanoate + 2-Oxoglutarate <=> 2-Oxobutanoate + L-Glutamate (R10991, EC 2.6.1.42). Catalysed by branched-chain amino acid aminotransferase: A0U93_12030, A0U93_12930.
* (S)-2-Aminobutanoate => gamma-L-Glutamyl-L-2-aminobutyrate. ATP + L-Glutamate + (S)-2-Aminobutanoate <=> ADP + Orthophosphate + gamma-L-Glutamyl-L-2-aminobutyrate (R10993, EC 6.3.2.2). Catalysed by glutamate---cysteine ligase: A0U93_04200.
* O-Succinyl-L-homoserine => L-Homocysteine. O-Succinyl-L-homoserine + Hydrogen sulfide <=> L-Homocysteine + Succinate (R01288, EC 2.5.1.-). Catalysed by O-succinylhomoserine sulfhydrylase: A0U93_05025.
* L-Cysteine <=> Pyruvate. L-Cysteine + H2O <=> Hydrogen sulfide + Pyruvate + Ammonia (R00782, EC 4.4.1.13, 4.4.1.28). Catalysed by cysteine-S-conjugate beta-lyase: A0U93_03150; L-cysteine desulfidase: A0U93_06485.
* 3-Sulfino-L-alanine => 3-Sulfinylpyruvate. 3-Sulfino-L-alanine + 2-Oxoglutarate <=> 3-Sulfinylpyruvate + L-Glutamate (R02619, EC 2.6.1.1). Catalysed by aspartate aminotransferase: A0U93_13620, A0U93_13625.
* Mercaptopyruvate => Pyruvate. Mercaptopyruvate + Thioredoxin <=> Hydrogen sulfide + Pyruvate + Thioredoxin disulfide (R03105, EC 2.8.1.2). Catalysed by thiosulfate/3-mercaptopyruvate sulfurtransferase: A0U93_00490, A0U93_03155.
* L-Cysteine <=> Mercaptopyruvate. L-Cysteine + 2-Oxoglutarate <=> Mercaptopyruvate + Glutamate (R00896, EC 2.6.1.1). Catalysed by aspartate aminotransferase: A0U93_13620, A0U93_13625.
* L-Cysteate <=> 3-Sulfopyruvate. L-Cysteate + 2-Oxoglutarate <=> 3-Sulfopyruvate + L-Glutamate (R02433, EC 2.6.1.1). Catalysed by aspartate aminotransferase: A0U93_13620, A0U93_13625.
* D-Cysteine => Pyruvate. D-Cysteine + H2O <=> Hydrogen sulfide + Ammonia + Pyruvate (R01874, EC 4.4.1.15). Catalysed by D-cysteine desulfhydrase: A0U93_00485.
* L-Cystine => Thiocysteine. L-Cystine + H2O <=> Pyruvate + Ammonia + Thiocysteine (R02408, EC 4.4.1.13). Catalysed by cysteine-S-conjugate beta-lyase: A0U93_03150.
* L-Serine => Dehydroalanine. L-Serine <=> Dehydroalanine + H2O (R00590, EC 4.3.1.17). Catalysed by L-serine dehydratase: A0U93_06940.
* O-Phospho-L-serine <=> 3-Phosphonooxypyruvate. O-Phospho-L-serine + 2-Oxoglutarate <=> 3-Phosphonooxypyruvate + L-Glutamate (R04173, EC 2.6.1.52). Catalysed by phosphoserine aminotransferase: A0U93_05650.
* 3-Phosphonooxypyruvate <=> 3-Phospho-D-glycerate. 3-Phospho-D-glycerate + NAD+ <=> 3-Phosphonooxypyruvate + NADH + H+ (R01513, EC 1.1.1.95). Catalysed by D-3-phosphoglycerate dehydrogenase / 2-oxoglutarate reductase: A0U93_03140.
* O-Phospho-L-serine => L-Cysteine. O-Phospho-L-serine + Hydrogen sulfide <=> L-Cysteine + Orthophosphate (R07274, EC 2.5.1.47). Catalysed by cysteine synthase: A0U93_01480, A0U93_07070.
* L-Methionine S-oxide => L-Methionine. L-Methionine + Thioredoxin disulfide + H2O <=> L-Methionine S-oxide + Thioredoxin (R02025, EC 1.8.4.14). Catalysed by L-methionine (R)-S-oxide reductase: A0U93_12360.

[Modules complete in this genome]
* Cysteine biosynthesis, serine => cysteine (M00021)
